Lipoate biosynthesis in Acidobacterium capsulatum ATCC 51196

Genome GCF_000022565.1 (Acidobacteriota); 2 of 3 orthologous groups present.

- LipA, Lipoate synthase (COG0320; EC 2.8.1.8): ACP_RS06600 (WP_041839368.1, 304 aa)
- LipB, Lipoate-protein ligase B (COG0321; EC 2.3.1.181): ACP_RS13625 (WP_015897917.1, 246 aa)
Not found in this genome: LplA (COG0095)
